Protein lipoylation via exogenous pathway in Tuber magnatum

Class: Protein modification. Proteins placed by automatic annotation (unreviewed entries).

Other members. Genes: C7212DRAFT_298227 (A0A317SJA1)
